# Carbohydrate metabolism > plastidial glycolysis > ATP-dependent phosphofructokinase

Organism: Gossypium hirsutum
Source: MapMan bin assignment (PLAZA 5.0)

Genes assigned to this bin (2):
- Gohir.A02G130900
- Gohir.D03G042200

Identifier: 3.12.1
Parent bin: Carbohydrate metabolism > plastidial glycolysis
